One subsystem of 16bestgem Dictyota dichotoma MALE, a genome-scale metabolic model of Dictyota dichotoma: 12 reactions and 20 genes.

1. formimidoyltetrahydrofolate cyclodeaminase
   5-formimidoyltetrahydrofolate + 2 H+ <-> ammonium + a 5,10-methenyltetrahydrofolate  (cytosol)
   Genes: D_dichotoma_M_contig538_15960_1

2. 5,10-Methenyltetrahydrofolate 5-hydrolase(decyclizing)
   a 5,10-methenyltetrahydrofolate + H2O <-> H+ + an N10-formyltetrahydrofolate  (cytosol)
   Genes: (D_dichotoma_M_contig21_6856_1) or (D_dichotoma_M_contig26_8960_1) or (D_dichotoma_M_contig110_881_1) or (D_dichotoma_M_contig251_8623_1)

3. 5,10-methylenetetrahydrofolate:NADP+ oxidoreductase
   a 5,10-methylenetetrahydrofolate + NADP+ <-> a 5,10-methenyltetrahydrofolate + NADPH  (cytosol)
   Genes: (D_dichotoma_M_contig26_8960_1) or (D_dichotoma_M_contig21_6856_1) or (D_dichotoma_M_contig110_881_1) or (D_dichotoma_M_contig3397_11567_1) or (D_dichotoma_M_contig498_15218_1) or (D_dichotoma_M_contig251_8623_1)

4. 5,10-Methylenetetrahydrofolate:glycine hydroxymethyltransferase
   L-serine + a tetrahydrofolate <-> glycine + a 5,10-methylenetetrahydrofolate + H2O  (cytosol)
   Genes: (D_dichotoma_M_contig1790_5212_1) or (D_dichotoma_M_contig934_20079_1)

5. Guanine aminohydrolase
   H+ + H2O + guanine -> ammonium + xanthine  (cytosol)
   Genes: (D_dichotoma_M_contig436_14010_1) or (D_dichotoma_M_contig604_16929_1) or (D_dichotoma_M_contig94_20129_1)

6. xanthine:NAD+ oxidoreductase
   xanthine + NAD+ + H2O <-> urate + NADH + H+  (cytosol)
   Genes: (D_dichotoma_M_contig435_13987_1 and D_dichotoma_M_contig435_13988_1) or (D_dichotoma_M_contig1298_2267_1) or (D_dichotoma_M_contig282_9749_1)

7. Acetyl-CoA:orthophosphate acetyltransferase
   phosphate + acetyl-CoA <-> acetyl phosphate + CoA  (cytosol)
   Genes: (D_dichotoma_M_contig999_20576_1) or (D_dichotoma_M_contig10_62_1)

8. RXN-15124
   2-aminoprop-2-enoate -> 2-iminopropanoate  (cytosol)

9. RXN-15127
   2-iminopropanoate + H2O -> pyruvate + ammonium  (cytosol)
   Genes: (D_dichotoma_M_contig465_14593_1) or (D_dichotoma_M_contig1783_5187_1)

10. RXN-8751
   hypoxanthine + H2O + NAD+ <-> 6,8-dihydroxypurine + NADH + H+  (cytosol)
   Genes: (D_dichotoma_M_contig435_13987_1 and D_dichotoma_M_contig435_13988_1) or (D_dichotoma_M_contig1298_2267_1) or (D_dichotoma_M_contig282_9749_1)

11. RXN-8752
   6,8-dihydroxypurine + H2O + NAD+ -> urate + NADH + H+  (cytosol)
   Genes: (D_dichotoma_M_contig1298_2267_1) or (D_dichotoma_M_contig435_13987_1 and D_dichotoma_M_contig435_13988_1) or (D_dichotoma_M_contig282_9749_1)

12. RXN-8753
   purine + H2O + NAD+ -> 8-hydroxypurine + NADH + H+  (cytosol)
   Genes: (D_dichotoma_M_contig435_13987_1 and D_dichotoma_M_contig435_13988_1) or (D_dichotoma_M_contig1298_2267_1) or (D_dichotoma_M_contig282_9749_1)

Genes: D_dichotoma_M_contig538_15960_1, D_dichotoma_M_contig1790_5212_1, D_dichotoma_M_contig934_20079_1, D_dichotoma_M_contig436_14010_1, D_dichotoma_M_contig604_16929_1, D_dichotoma_M_contig94_20129_1, D_dichotoma_M_contig21_6856_1, D_dichotoma_M_contig26_8960_1, D_dichotoma_M_contig110_881_1, D_dichotoma_M_contig251_8623_1, D_dichotoma_M_contig3397_11567_1, D_dichotoma_M_contig498_15218_1, D_dichotoma_M_contig999_20576_1, D_dichotoma_M_contig10_62_1, D_dichotoma_M_contig465_14593_1, D_dichotoma_M_contig1783_5187_1, D_dichotoma_M_contig435_13987_1, D_dichotoma_M_contig435_13988_1, D_dichotoma_M_contig1298_2267_1, D_dichotoma_M_contig282_9749_1

Subsystem: purine nucleobases degradation II (anaerobic)